# Ubiquitin mediated proteolysis - Temnothorax longispinosus
KEGG pathway tln04120
Organism: Temnothorax longispinosus (Eukaryotes > Animals > Insects > Hymenoptera)
Genes are placed on KEGG's reference pathway by orthology. The organism may not use every step.
Only part of this genome's gene assignments is listed here.
Class: Genetic Information Processing > Folding, sorting and degradation

[Genes]
139817143: ubiquitin-conjugating enzyme E2 R [K02207; EC 2.3.2.23]
Rpl40 (139820384): ubiquitin-large subunit ribosomal protein L40e [K02927]
Rps27a (139812454): ubiquitin-small subunit ribosomal protein S27Ae [K02977]
Skpa (139818463): S-phase kinase-associated protein 1 [K03094]
139809959: TNF receptor-associated factor 6 [K03175; EC 2.3.2.27]
Uba1 (139818769): ubiquitin-activating enzyme E1 [K03178; EC 6.2.1.45]
Cul1 (139822615): cullin 1 [K03347]
Shtd (139811085): anaphase-promoting complex subunit 1 [K03348]
Morula (139813360): anaphase-promoting complex subunit 2 [K03349]
Cdc27 (139819450): anaphase-promoting complex subunit 3 [K03350]
Apc4 (139815041): anaphase-promoting complex subunit 4 [K03351]
Ida (139820022): anaphase-promoting complex subunit 5 [K03352]
Cdc16 (139808025): anaphase-promoting complex subunit 6 [K03353]
Apc7 (139819081): anaphase-promoting complex subunit 7 [K03354]
Cdc23 (139809016): anaphase-promoting complex subunit 8 [K03355]
Apc10 (139817958): anaphase-promoting complex subunit 10 [K03357]
139808739: anaphase-promoting complex subunit 12 [K03359]
Slmb (139825404): F-box and WD-40 domain protein 1/11 [K03362]
Fzy (139808372): cell division cycle 20, cofactor of APC complex [K03363]
139811524: cell division cycle 20, cofactor of APC complex [K03363]
Roc1a (139817199): E3 ubiquitin-protein ligase RBX1 [K03868; EC 2.3.2.32]
Cul2 (139823396): cullin 2 [K03870]
139818796: von Hippel-Lindau disease tumor supressor [K03871]
Eloc (139819950): elongin-C [K03872]
Elob (139813529): elongin-B [K03873]
Skp2 (139812461): F-box and leucine-rich repeat protein 1 (S-phase kinase-associated protein 2) [K03875]
139817294: E3 ubiquitin-protein ligase SIAH1 [K04506; EC 2.3.2.27]
Ubc10 (139808392): ubiquitin-conjugating enzyme E2 L3 [K04552; EC 2.3.2.23]
139811976: ubiquitin-conjugating enzyme E2 J2 [K04554; EC 2.3.2.23]
Ubc7 (139821516): ubiquitin-conjugating enzyme E2 G2 [K04555; EC 2.3.2.23]
Park (139815737): parkin [K04556; EC 2.3.2.31]
Ubc4 (139814435): ubiquitin-conjugating enzyme (huntingtin interacting protein 2) [K04649; EC 2.3.2.23]
Smurf (139822646): E3 ubiquitin ligase SMURF1/2 [K04678; EC 2.3.2.26]
Su(var)2-10 (139810357): E3 SUMO-protein ligase PIAS1 [K04706; EC 2.3.2.-]
Cbl (139808202): E3 ubiquitin-protein ligase CBL [K04707; EC 2.3.2.27]
Su(dx) (139819476): NEDD4-like E3 ubiquitin-protein ligase WWP1 [K05633; EC 2.3.2.26]
Vih (139819871): ubiquitin-conjugating enzyme E2 C [K06688; EC 2.3.2.23]
Eff (139822343): ubiquitin-conjugating enzyme E2 D [K06689; EC 2.3.2.23]
Rhobtb (139808624): Rho-related BTB domain-containing protein 1/2 [K07868]
Ubi-p63e (139814376): ubiquitin B/C [K08770]
139820180: ubiquitin B/C [K08770]
Stub1 (139819275): STIP1 homology and U-box containing protein 1 [K09561; EC 2.3.2.27]
Rchy1 (139816848): RING finger and CHY zinc finger domain-containing protein 1 [K10144; EC 2.3.2.27]
Ago (139819294): F-box and WD-40 domain protein 7 [K10260]
Keap1 (139814393): kelch-like protein 19 [K10456]
Abo (139819362): de-etiolated-1 [K10571]
Ubc6 (139820039): ubiquitin-conjugating enzyme E2 A [K10573; EC 2.3.2.23]
Ube2g1 (139812235): ubiquitin-conjugating enzyme E2 G1 [K10575; EC 2.3.2.23]
Ubce2h (139817169): ubiquitin-conjugating enzyme E2 H [K10576; EC 2.3.2.23]
Lwr (139808901): ubiquitin-conjugating enzyme E2 I [K10577]
139820444: ubiquitin-conjugating enzyme E2 J1 [K10578; EC 2.3.2.23]
Ubce2m (139821229): ubiquitin-conjugating enzyme E2 M [K10579; EC 2.3.2.34]
139816744: ubiquitin-conjugating enzyme E2 O [K10581; EC 2.3.2.24]
139823539: ubiquitin-conjugating enzyme E2 S [K10583; EC 2.3.2.23]
Bruce (139816816): baculoviral IAP repeat-containing protein 6 (apollon) [K10586; EC 2.3.2.23]
Ube3a (139825296): ubiquitin-protein ligase E3 A [K10587; EC 2.3.2.26]
139818728: ubiquitin-protein ligase E3 B [K10588; EC 2.3.2.26]
139821671: ubiquitin-protein ligase E3 C [K10589; EC 2.3.2.26]
Ctrip (139819392): E3 ubiquitin-protein ligase TRIP12 [K10590; EC 2.3.2.26]
Nedd4 (139808621): E3 ubiquitin-protein ligase NEDD4 [K10591; EC 2.3.2.26]
Huwe1 (139808267): E3 ubiquitin-protein ligase HUWE1 [K10592; EC 2.3.2.26]
Hyd (139824072): E3 ubiquitin-protein ligase EDD1 [K10593; EC 2.3.2.26]
Herc2 (139819500): E3 ubiquitin-protein ligase HERC2 [K10595; EC 2.3.2.26]
Ube4a (139821509): ubiquitin conjugation factor E4 A [K10596; EC 2.3.2.27]
Ube4b (139809072): ubiquitin conjugation factor E4 B [K10597; EC 2.3.2.27]
139822470: peptidyl-prolyl cis-trans isomerase-like 2 [K10598; EC 5.2.1.8]
Prp19 (139818779): pre-mRNA-processing factor 19 [K10599; EC 2.3.2.27]
139824257: U-box domain-containing protein 5 [K10600; EC 2.3.2.27]
Sip3 (139812357): E3 ubiquitin-protein ligase synoviolin [K10601; EC 2.3.2.27]
Fancl (139814694): E3 ubiquitin-protein ligase FANCL [K10606; EC 2.3.2.27]
139809778: tripartite motif-containing protein 37 [K10608; EC 2.3.2.27]
Cul4 (139811786): cullin 4 [K10609]
Pic (139810350): DNA damage-binding protein 1 [K10610]
139808472: RING-box protein 2 [K10611]
Cul5 (139817324): cullin 5 [K10612]
Herc4 (139814619): E3 ubiquitin-protein ligase HERC4 [K10615; EC 2.3.2.26]
Aos1 (139817711): ubiquitin-like 1-activating enzyme E1 A [K10684; EC 6.2.1.45]
Uba2 (139822554): ubiquitin-like 1-activating enzyme E1 B [K10685; EC 6.2.1.45]
Uba3 (139820462): NEDD8-activating enzyme E1 [K10686; EC 6.2.1.64]
139815951: ubiquitin-conjugating enzyme E2 W [K10688; EC 2.3.2.23, 2.3.2.25]
139807950: anaphase-promoting complex subunit 13 [K12456]
Diap2 (139808504): baculoviral IAP repeat-containing protein 2/3 [K16060]
139808792: baculoviral IAP repeat-containing protein 2/3 [K16060]
139812142: death-associated inhibitor of apoptosis 1-like [K16061]
Ubc2 (139812363): ubiquitin-conjugating enzyme E2 E [K20217; EC 2.3.2.23]
139808245: anaphase-promoting complex subunit 15 [K25228]
